Organism: Legionella erythra. Proteins placed by automatic annotation (unreviewed entries).

Sub-pathway: GMP from XMP (L-Gln route)
Step 1 of 1: GMP synthase (glutamine-hydrolyzing) (EC 6.3.5.2). Genes: guaA (Lery_1031, A0A0W0TR13)
  XMP + L-glutamine + ATP + H2O = GMP + L-glutamate + AMP + diphosphate + 2 H(+) [RHEA:11680]

Pathway: GMP biosynthesis (purine metabolism) in Legionella erythra.
